Galactose metabolism - Varunaivibrio sulfuroxidans
KEGG pathway vsu00052
Organism: Varunaivibrio sulfuroxidans (Prokaryotes > Bacteria > Alphaproteobacteria > Varunaivibrio)
Projected from a reference pathway through KEGG orthologs, so not all of it need apply to this organism.
Class: Metabolism > Carbohydrate metabolism

Galactose degradation, Leloir pathway, galactose => alpha-D-glucose-1P (module M00632, partly present):
(1) D-Galactose <=> alpha-D-Galactose (R10619, EC 5.1.3.3). Catalysed by aldose 1-epimerase: P3M64_04580.
(2) alpha-D-Galactose => alpha-D-Galactose 1-phosphate. Reaction R01092. No gene is listed for this step.
(3) alpha-D-Galactose 1-phosphate + UDP-glucose <=> UDP-alpha-D-galactose + D-Glucose 1-phosphate. Reaction R00955. No gene is listed for this step.
(4) UDP-alpha-D-galactose <=> UDP-glucose. UDP-glucose <=> UDP-alpha-D-galactose (R00291, EC 5.1.3.2). Catalysed by UDP-glucose 4-epimerase: P3M64_10025.

Further reactions:
- D-Tagatose 6-phosphate <=> D-Tagatose 1,6-bisphosphate. D-Tagatose 6-phosphate + ATP <=> D-Tagatose 1,6-bisphosphate + ADP (R03236, EC 2.7.1.11). Catalysed by ATP-dependent phosphofructokinase / diphosphate-dependent phosphofructokinase: P3M64_02250.
- Sucrose => D-Glucose + D-Fructose. Sucrose + H2O <=> D-Fructose + D-Glucose (R00801, EC 3.2.1.20). Catalysed by alpha-glucosidase: P3M64_13570.
- D-Glucose 1-phosphate <=> UDP-glucose. UTP + D-Glucose 1-phosphate <=> Diphosphate + UDP-glucose (R00289, EC 2.7.7.9). Catalysed by UTP--glucose-1-phosphate uridylyltransferase: galU (P3M64_01695).
